One subsystem of EMBL GEMs Micromonospora pattaloongensis DSM 45245, a genome-scale metabolic model of Micromonospora pattaloongensis DSM 45245: 5 reactions and 4 genes.
The model file names no subsystems; reactions are grouped by the subsystem or pathway that their identifiers have in BiGG, VMH, KEGG or MetaCyc, so a group may be only a fragment of its pathway.

reaction | equation | compartment | EC | gene rule | PMID
Fatty acid  CoA ligase  hexadecanoate | ATP + Coenzyme A + Hexadecanoate (n-C16:0) -> AMP + Palmitoyl-CoA (n-C16:0CoA) + Diphosphate | cytosol | 6.2.1.3 | WP_091552118.1 or WP_091557512.1 or WP_091558497.1 or WP_091559335.1 | -
Fatty acid  CoA ligase  hexadecenoate | ATP + Coenzyme A + Hexadecenoate (n-C16:1) -> AMP + Hexadecenoyl-CoA (n-C16:1CoA) + Diphosphate | cytosol | - | WP_091552118.1 or WP_091558497.1 or WP_091559335.1 | -
Fatty acid  CoA ligase  octadecanoate | ATP + Coenzyme A + Octadecanoate (n-C18:0) -> AMP + Diphosphate + Stearoyl-CoA (n-C18:0CoA) | cytosol | 6.2.1.3 | WP_091559335.1 | -
Fatty acid  CoA ligase  octadecenoate | ATP + Coenzyme A + Octadecenoate (n-C18:1) -> AMP + Octadecenoyl-CoA (n-C18:1CoA) + Diphosphate | cytosol | - | WP_091552118.1 or WP_091558497.1 or WP_091559335.1 | -
Fatty-acid--CoA ligase (octanoate) | ATP + Coenzyme A + Octanoate (n-C8:0) -> AMP + Octanoyl-CoA (n-C8:0CoA) + Diphosphate | cytosol | 6.2.1.3 | WP_091559335.1 | -

Subsystem: Fatty acid activation